Carbohydrate-active enzymes of one genome, by CAZy family (JGI protein ids).
Glycoside Hydrolases (GH) in 250 proteins; GlycosylTransferases (GT) in 84 proteins; Polysaccharide Lyases (PL) in 20 proteins; Carbohydrate Esterases (CE) in 31 proteins; Auxiliary Activitys (AA) in 80 proteins; Carbohydrate-Binding Modules (CBM) in 46 proteins

GH1
  42803
  95285
  123186
GH2
  47894
  129607
  131424
  95275
  115444
GH3
  104642
  89249
  111534
  124627
  103538
  107228
  97734
  52048
  106870
  43768
  119614
GH5
  130592
  41842
  44654
  109253
  46979
  117989
  60582
  105946
  47124
  101926
  64009
  102240
  98650
  44099
  108032
  107540
GH6
  100140
GH7
  100933
  98305
GH9
  104915
GH10
  128264
  50182
  57033
  129756
  98718
GH11
  97837
GH12
  114506
GH13
  110120
  64974
  54510
  105224
  47164
  95362
  117971
  102084
  103703
GH13+GH133
  61562
GH13+GT5
  114153
  102912
GH15
  98061
  115414
GH15+CBM20
  63326
GH16
  130139
  96777
  84956
  114501
  96870
  96869
  50361
  94084
  130685
  127003
  122423
  109722
  108634
  53501
  103560
  47278
  123621
  102868
  56725
  102824
  57878
  64343
  62425
  116635
  85231
  54039
  46018
  48807
  126135
  56677
  114502
  94897
GH17
  54358
  130506
  125261
GH18
  100968
  87969
  115918
  99126
  105171
  90222
  46916
  108317
  56331
  104200
  59716
  126296
GH18+CBM5
  104529
  127574
  59727
GH20
  123336
  68196
  85589
GH23
  109843
  115433
GH25
  130724
GH26
  45210
GH27
  93883
GH28
  51498
  64514
  54093
GH29
  127450
  113888
GH30
  116164
  100851
  103097
  63369
  62054
  108907
GH31
  122604
  125797
  18730
  51058
  116800
GH32
  84718
GH35
  98922
  123415
  118937
  108862
GH37
  67492
  51219
GH38
  56846
GH43
  101750
  43101
  129057
  57709
  55999
  55065
  95050
  54869
  52799
  114162
  59841
  126995
  88012
  116067
  94690
  50008
GH43+CBM35
  56687
GH43+CBM91
  112611
  51278
GH45
  130063
  98250
GH47
  111778
  97266
  53188
  86951
  128239
  119841
  111777
GH51
  106756
  124300
GH53
  108481
GH55
  44710
  95612
GH62
  102277
GH63
  130680
GH71
  46015
  65912
  51965
  41901
  57837
  127627
  128566
  57602
  45906
  46870
GH72+CBM43
  102292
GH74
  95690
GH76
  120078
  114784
  114785
GH78
  65420
  65398
  127040
GH79
  99829
  129625
GH81+CBM92
  49311
GH85
  128154
GH88
  100214
GH92
  67033
  111864
  93977
  95254
  44224
GH93
  108115
  118209
GH95
  92204
  131314
GH105
  122888
  99731
GH114
  63431
GH115
  120310
  114930
GH125
  99674
GH128
  87625
  46939
  51356
  87698
  49062
GH131
  96248
GH131+CBM104
  123761
GH140
  115116
GH152
  123427
  127763
  56232
  123429
  49569
  55845
  101365
  56280
  54052
  87452
  49654
GH154
  111721
GH195
  106503
GHnc
  67051
  125154
  67118
  42989
  60821
  90151
  59587
  89209
  129411
  116318
GT1
  86420
  50049
  94689
  46353
  47516
  103931
  47486
  49124
  60042
  107188
GT2
  120715
  107406
  97201
  128677
  41587
  105326
  131551
  118567
  94594
  102163
  94331
GT3
  50929
GT4
  46031
  128548
  131132
  86087
GT8
  45050
  130630
  58980
  128715
  114071
GT15
  126208
  100198
  87740
  112430
  103673
  100023
GT17
  118464
GT20
  62548
  88988
  103665
GT21
  122451
GT22
  49076
  93682
  51781
GT24
  127225
GT31
  101020
GT32
  103068
  115915
  61372
GT33
  98371
GT35
  92419
  90308
GT39
  103587
  99084
  50872
GT48
  54073
  119070
GT49
  45212
GT50
  57244
GT57
  45760
  104060
GT58
  46463
GT59
  126317
GT66
  119602
  107711
GT69
  60291
  126392
GT76
  127484
GT90
  51674
  114057
  117142
  106292
  126333
  42787
GTnc
  122707
  119600
  104524
  105509
  64152
  57933
  53400
PL1
  112748
  50566
  112465
  130514
PL3
  42579
  109006
  111757
  108717
PL4
  96428
  120601
  101131
PL8
  42742
PL9
  113780
  87754
PL14
  125755
  129337
PL26
  98208
PL35
  94055
PL38
  102261
PL42
  64637
CE1
  100262
  112475
CE1+CBM1
  123823
  96350
CE4
  98586
  108200
  100626
  53125
  93715
  114243
  130117
  46678
CE5
  107151
  93411
CE8
  51172
  118869
CE9
  95910
CE12
  109141
  114873
CE15
  116518
  43387
CE16
  128306
  57866
  89625
  88078
  128297
CEnc
  117813
  54019
  123753
  112469
  60686
AA1
  52203
  118149
  54758
  128746
  125985
  102753
AA2
  96991
AA3
  114491
  46049
  118105
  98266
  54279
  93689
  107344
  107902
  125236
  49714
  50610
  111202
  130337
  65523
  63343
  54311
  95504
  49739
  112286
  48734
  102079
  118106
  49670
AA5
  122843
  105627
AA6
  106866
  41570
  48861
  42126
AA7
  90991
  104464
  54153
  118512
  129935
AA8
  123962
  36123
AA8+AA3
  94885
AA9
  57872
  98502
  65563
  52930
  54628
  126525
  109622
  54692
  86248
  49198
  106457
  62748
  58454
  101711
  35741
  42925
  92707
  101775
  96560
  103473
AA9+CBM104
  128872
  65348
AA11
  55466
  131478
  66574
  47432
  49173
  105435
  64114
AA14
  91691
  117161
  88117
  99527
AA16
  56097
  117630
CBM1
  122646
  102244
CBM12
  99903
CBM13
  58061
  90886
  127190
  105871
  127070
  54987
  103653
  123314
  115374
CBM13+CBM13
  99179
  56479
  88033
  102712
  88187
  56432
CBM18+GH16
  129362
CBM21
  65389
  87335
  126302
CBM48
  125380
  64440
CBM48+GH13
  63822
CBM50
  126282
  128502
  53443
  43540
CBM63
  55345
CBMnc
  111957
  128391

This is Schizophyllum commune ZB2 v1.0 (SchcoZB2).